A KEGG organism pathway
Organism: Cellulomonas dongxiuzhuiae (Prokaryotes > Bacteria > Actinomycetota > Cellulomonas)
Derived from the reference map by orthology, which does not show that the pathway is active here.
Only part of this genome's gene assignments is listed here.

Reaction sequence 1:
1) Pantothenate => D-4'-Phosphopantothenate. ATP + Pantothenate <=> ADP + D-4'-Phosphopantothenate (R03018, EC 2.7.1.33). Catalysed by type I pantothenate kinase: coaA (KKR89_12935).
2) D-4'-Phosphopantothenate => (R)-4'-Phosphopantothenoyl-L-cysteine. CTP + D-4'-Phosphopantothenate + L-Cysteine <=> CMP + Diphosphate + (R)-4'-Phosphopantothenoyl-L-cysteine (R04231, EC 6.3.2.5). Catalysed by phosphopantothenoylcysteine decarboxylase / phosphopantothenate---cysteine ligase: coaBC (KKR89_09165).
3) (R)-4'-Phosphopantothenoyl-L-cysteine => Pantetheine 4'-phosphate. (R)-4'-Phosphopantothenoyl-L-cysteine <=> Pantetheine 4'-phosphate + CO2 (R03269, EC 4.1.1.36). Catalysed by phosphopantothenoylcysteine decarboxylase / phosphopantothenate---cysteine ligase: coaBC.
4) Pantetheine 4'-phosphate <=> Dephospho-CoA. ATP + Pantetheine 4'-phosphate <=> Diphosphate + Dephospho-CoA (R03035, EC 2.7.7.3). Catalysed by pantetheine-phosphate adenylyltransferase: coaD (KKR89_11510).
5) Dephospho-CoA => CoA. ATP + Dephospho-CoA <=> ADP + CoA (R00130, EC 2.7.1.24). Catalysed by dephospho-CoA kinase: coaE (KKR89_09820).

Reaction sequence 2 (genes listed for only part of it):
1) L-Valine <=> 3-Methyl-2-oxobutanoic acid. L-Valine + 2-Oxoglutarate <=> 3-Methyl-2-oxobutanoic acid + L-Glutamate (R01214, EC 2.6.1.42). Catalysed by branched-chain amino acid aminotransferase: KKR89_05685, KKR89_08790.
2) 3-Methyl-2-oxobutanoic acid => 2-Dehydropantoate. 5,10-Methylenetetrahydrofolate + 3-Methyl-2-oxobutanoic acid + H2O <=> Tetrahydrofolate + 2-Dehydropantoate (R01226, EC 2.1.2.11). Catalysed by 3-methyl-2-oxobutanoate hydroxymethyltransferase: panB (KKR89_10735).
3) 2-Dehydropantoate <=> (R)-Pantoate. Reaction R02472.
4) New starting compound: L-Aspartate => beta-Alanine. L-Aspartate <=> beta-Alanine + CO2 (R00489, EC 4.1.1.11). Catalysed by aspartate 1-decarboxylase: KKR89_03175.
5) (R)-Pantoate + beta-Alanine => Pantothenate. ATP + (R)-Pantoate + beta-Alanine <=> AMP + Diphosphate + Pantothenate (R02473, EC 6.3.2.1). Catalysed by pantoate--beta-alanine ligase: panC (KKR89_03170).

Further reactions:
  CoA + Apo-[acyl-carrier protein] => Acyl-carrier protein + Adenosine 3',5'-bisphosphate. CoA + Apo-[acyl-carrier protein] <=> Adenosine 3',5'-bisphosphate + Acyl-carrier protein (R01625, EC 2.7.8.7). Catalysed by holo-[acyl-carrier protein] synthase: KKR89_12925.
  Pyruvate => (S)-2-Acetolactate. (S)-2-Acetolactate + CO2 <=> 2 Pyruvate (R00226, EC 2.2.1.6). Catalysed by acetolactate synthase I/II/III large subunit: KKR89_05660; acetolactate synthase I/III small subunit: ilvN (KKR89_05665).
  (S)-2-Acetolactate => (R)-2,3-Dihydroxy-3-methylbutanoate. (R)-2,3-Dihydroxy-3-methylbutanoate + NADP+ <=> (S)-2-Acetolactate + NADPH + H+ (R04439, EC 1.1.1.86). Catalysed by ketol-acid reductoisomerase: ilvC (KKR89_05670).
  (R)-2,3-Dihydroxy-3-methylbutanoate => 3-Methyl-2-oxobutanoic acid. (R)-2,3-Dihydroxy-3-methylbutanoate <=> 3-Methyl-2-oxobutanoic acid + H2O (R04441, EC 4.2.1.9). Catalysed by dihydroxy-acid dehydratase: ilvD (KKR89_05575), ilvD (KKR89_05585).
  5,6-Dihydrouracil => 3-Ureidopropionate. 5,6-Dihydrouracil + H2O <=> 3-Ureidopropionate (R02269, EC 3.5.2.2). Catalysed by dihydropyrimidinase: hydA (KKR89_06985).
  3-Ureidopropionate => beta-Alanine. 3-Ureidopropionate + H2O <=> beta-Alanine + CO2 + Ammonia (R00905, EC 3.5.1.6). Catalysed by beta-ureidopropionase: KKR89_06980.
  Pantetheine => Pantetheine 4'-phosphate. ATP + Pantetheine <=> ADP + Pantetheine 4'-phosphate (R02971, EC 2.7.1.33). Catalysed by type I pantothenate kinase: coaA.
  N-((R)-Pantothenoyl)-L-cysteine => (R)-4'-Phosphopantothenoyl-L-cysteine. ATP + N-((R)-Pantothenoyl)-L-cysteine <=> ADP + (R)-4'-Phosphopantothenoyl-L-cysteine (R04391, EC 2.7.1.33). Catalysed by type I pantothenate kinase: coaA.

This pathway is Pantothenate and CoA biosynthesis - Cellulomonas dongxiuzhuiae.
KEGG pathway cdon00770
Class: Metabolism > Metabolism of cofactors and vitamins

Modules complete in this genome:
  Valine/isoleucine biosynthesis, pyruvate => valine / 2-oxobutanoate => isoleucine (M00019)
  Coenzyme A biosynthesis, pantothenate => CoA (M00120)
